External stimuli response > pathogen > defense mechanisms > systemic acquired resistance (SAR) > regulatory protein (NPR1)
Populus trichocarpa, MapMan bin assignment (PLAZA 5.0)

Identifier: 26.9.3.1.1
Parent bin: External stimuli response > pathogen > defense mechanisms > systemic acquired resistance (SAR)

Genes assigned to this bin (1):
- LOC7497604 (BTB/POZ domain and ankyrin repeat-containing protein NPR1)
